Organism: Motilibacter rhizosphaerae. Proteins placed by automatic annotation (unreviewed entries).

Sub-pathway: iminoaspartate from L-aspartate (oxidase route)
Step 1 of 1: L-aspartate oxidase (EC 1.4.3.16). Genes: EV189_3807 (A0A4Q7NAD5)
  L-aspartate + O2 = iminosuccinate + H2O2 [RHEA:25876]

Sub-pathway: nicotinate D-ribonucleotide from nicotinate
Step 1 of 1: nicotinate phosphoribosyltransferase (EC 6.3.4.21). Genes: EV189_1755 (A0A4Q7NS73)
  5-phospho-alpha-D-ribose 1-diphosphate + nicotinate + ATP + H2O = nicotinate beta-D-ribonucleotide + ADP + phosphate + diphosphate [RHEA:36163]

Sub-pathway: quinolinate from L-kynurenine
Step 2 of 3: kynureninase (EC 3.7.1.3). Genes: kynU (EV189_1084, A0A4Q7NZG5)
  L-kynurenine + H2O = anthranilate + L-alanine + H(+) [RHEA:16813]
  3-hydroxy-L-kynurenine + H2O = 3-hydroxyanthranilate + L-alanine + H(+) [RHEA:25143]

Sub-pathway: quinolinate from iminoaspartate
Step 1 of 1: quinolinate synthase (EC 2.5.1.72). Genes: nadA (EV189_1331, A0A4Q7NRM1)
  iminosuccinate + dihydroxyacetone phosphate = quinolinate + phosphate + 2 H2O + H(+) [RHEA:25888]

Sub-pathway: nicotinate D-ribonucleotide from quinolinate
Step 1 of 1: nicotinate-nucleotide diphosphorylase (carboxylating) (EC 2.4.2.19). Genes: EV189_3808 (A0A4Q7NAD8)
  nicotinate beta-D-ribonucleotide + CO2 + diphosphate = quinolinate + 5-phospho-alpha-D-ribose 1-diphosphate + 2 H(+) [RHEA:12733]

Sub-pathway: deamido-NAD(+) from nicotinate D-ribonucleotide
Step 1 of 1: nicotinate-nucleotide adenylyltransferase (EC 2.7.7.18). Genes: nadD (EV189_1538, A0A4Q7NS51)
  nicotinate beta-D-ribonucleotide + ATP + H(+) = deamido-NAD(+) + diphosphate [RHEA:22860]

Sub-pathway: NAD(+) from deamido-NAD(+) (L-Gln route)
Step 1 of 1: NAD(+) synthase (glutamine-hydrolyzing) (EC 6.3.5.1). Genes: nadE (EV189_1385, A0A4Q7NRD1)
  deamido-NAD(+) + L-glutamine + ATP + H2O = L-glutamate + AMP + diphosphate + NAD(+) + H(+) [RHEA:24384]

Pathway: NAD(+) biosynthesis (cofactor biosynthesis) in Motilibacter rhizosphaerae.
